mRNA 3'-end processing

Organism: Rattus norvegicus
Source: Reactome R-RNO-72187; GO: mRNA 3'-end processing (GO:0031124)

Inferred computationally, by protein orthology, from the curated human pathway; names of forms and residue numbers follow that pathway's proteins.

Evidence (PubMed): 2408761, 10357856, 11909521, 10371034

Parent pathway: Processing of Capped Intron-Containing Pre-mRNA
Sub-pathways:
- mRNA Polyadenylation

Genes (sub-pathways included) (120): A0A8I5ZKV9, A0A8I5ZR44, A0A8I5ZSN8, A0A8I6A2X2, A0A8I6A8Y6, A0A8I6A9Y1, B1WC70, B2RZB7, Cdc40, Cherp, Clp1, Cpsf1, Cpsf2, Cpsf3, Cpsf4, Cpsf6, Cpsf7, Cstf1, Cstf2, Cstf2t, Cstf3, D4A1W5, Ddx42, Ddx46, Dhx15, Dhx9, Dnajc8, Fip1l1, Fus, Gtf2f1, Gtf2f2, Hnrnpa1, Hnrnpa2b1, Hnrnpa3, Hnrnpc, Hnrnpd, Hnrnpf, Hnrnph1, Hnrnph2, Hnrnpk, Hnrnpl, Hnrnpr, Hnrnpr-ps2, Hnrnpu, Htatsf1, M0RBH0, Ncbp1, Ncbp2, Nudt21, Pabpn1, Papola, Papolg, Pcbp1, Pcbp2, Pcf11, Phf5a, Polr2a, Polr2b, Polr2c, Polr2e, Polr2f, Polr2g, Polr2h, Polr2i, Polr2j, Ppp1ca, Ppp1cb, Prpf40a, Prr3, Ptbp1, Puf60, Rbbp6, Rbm10, Rbm17, Rbm25, Rbm25l1, Rbm5, Rbmx, Rps27a, Sf3a1, Sf3a2, Sf3a3, Sf3b1, Sf3b3, Sf3b4, Sf3b5, Smndc1, Snrnp70, Snrpa, Snrpa1, Snrpb, Snrpc, Snrpd3, Snrpepl2, Snrpf, Snrpg, Snrpn, Srrm2, Srrt, Srsf1, Srsf11, Srsf12, Srsf19, Srsf2, Srsf3, Srsf5, Srsf7, Srsf9, Sugp1, Sympk, Tcerg1, Tra2b, Tut1, U2af1, U2af1l4, U2surp, Uba52, Ubb, Ubc, Ybx1